L-valine biosynthesis in Evansella caseinilytica

Class: Amino-acid biosynthesis. Proteins placed by automatic annotation (unreviewed entries).

Sub-pathway: L-valine from pyruvate
Step 1 of 4: acetolactate synthase (EC 2.2.1.6). Genes: SAMN05421736_10322 (A0A1H3LWB7), SAMN05421736_10768 (A0A1H3QV78), SAMN05421736_10767 (A0A1H3QW59)
  2 pyruvate + H(+) = (2S)-2-acetolactate + CO2 [RHEA:25249]
Step 2 of 4: ketol-acid reductoisomerase (NADP(+)) (EC 1.1.1.86); ketol-acid reductoisomerase [NAD(P)(+)] (EC 1.1.1.383). Genes: ilvC (SAMN05421736_10769, A0A1H3QVT7)
  (2R)-2,3-dihydroxy-3-methylbutanoate + NADP(+) = (2S)-2-acetolactate + NADPH + H(+) [RHEA:22068]
  (2R,3R)-2,3-dihydroxy-3-methylpentanoate + NADP(+) = (S)-2-ethyl-2-hydroxy-3-oxobutanoate + NADPH + H(+) [RHEA:13493]
Step 3 of 4: dihydroxy-acid dehydratase (EC 4.2.1.9). Genes: SAMN05421736_101725 (A0A1H3I5N4)
  (2R)-2,3-dihydroxy-3-methylbutanoate = 3-methyl-2-oxobutanoate + H2O [RHEA:24809]
Step 3 of 4: dihydroxy-acid dehydratase (EC 4.2.1.9). Genes: ilvD (SAMN05421736_10765, A0A1H3QW00)
  (2R)-2,3-dihydroxy-3-methylbutanoate = 3-methyl-2-oxobutanoate + H2O [RHEA:24809]
  (2R,3R)-2,3-dihydroxy-3-methylpentanoate = (S)-3-methyl-2-oxopentanoate + H2O [RHEA:27694]
Step 4 of 4: branched-chain-amino-acid transaminase (EC 2.6.1.42). Genes: ilvE (SAMN05421736_10764, A0A1H3QV26), SAMN05421736_12354 (A0A1H3UP25)
  L-leucine + 2-oxoglutarate = 4-methyl-2-oxopentanoate + L-glutamate [RHEA:18321]
  L-valine + 2-oxoglutarate = 3-methyl-2-oxobutanoate + L-glutamate [RHEA:24813]
  L-isoleucine + 2-oxoglutarate = (S)-3-methyl-2-oxopentanoate + L-glutamate [RHEA:24801]
